A pathway in Pan troglodytes.

Steps of the pathway (the order is not curated; it follows the arrows of the diagram):
1. Linoleic acid => Gamma-linolenic acid (catalysed by FADS2)
2. Gamma-linolenic acid => Dihomo-gamma-linolenic acid
3. Dihomo-gamma-linolenic acid => Arachidonic acid (catalysed by FADS1)
4. Alpha-linolenic acid => Eicosapentaenoic acid (catalysed by Elongase (FADS2, FADS1); dashed line)
5. Eicosapentaenoic acid => Arachidonic acid 5-hydroperoxide
6. Eicosapentaenoic acid => 12-HPEPE
7. Eicosapentaenoic acid => Docosahexaenoic acids (catalysed by Elongase (FADS2); dashed line)
8. Arachidonic acid 5-hydroperoxide => 15-HEPE
9. 12-HPEPE => 12-HEPE
10. 12-HEPE => 15-HEPE
11. Arachidonic acid => PGG2 (catalysed by PTGS2)
12. Arachidonic acid => 5-HPETE (catalysed by ALOX5)
13. Arachidonic acid => 12-HPETE (catalysed by ALOX12)
14. PGG2 => PGH2
15. PGH2 => Prostanoids
16. 5-HPETE => LTA4
17. LTA4 => 5-HETE
18. LTA4 => Leukotrienes
19. LTA4 => LXA4 (catalysed by ALOX12)
20. LTA4 => LXB4 (catalysed by ALOX15)
21. 5-HETE => 15-HETE
22. 12-HPETE => 12-HETE
23. 12-HETE => 15-HETE

Gene products (6): FADS1, FADS2, PTGS2, ALOX5, ALOX12, ALOX15

Small molecules: Arachidonic acid, 12-HETE, Dihomo-gamma-linolenic acid, 15-HEPE, Arachidonic acid 5-hydroperoxide, Gamma-linolenic acid, 12-HPETE, 12-HPEPE, Linoleic acid, 12-HEPE, 15-HETE, Alpha-linolenic acid, Eicosapentaenoic acid, Docosahexaenoic acids, LXA4, LXB4, PGH2, 5-HPETE, PGG2, 5-HETE, LTA4

Pathway name: Metabolism of alpha-linolenic acid
Pan troglodytes pathway, WikiPathways WP4586
This pathway was inferred from Homo sapiens pathway WP4586.gpml (WP4586_r134732) with a 100.0% conversion rate.
Classified as: alpha-linolenic acid metabolic pathway; eicosanoid metabolic pathway; linoleic acid metabolic pathway

Metabolism of alpha-linolenic acid and linoleic acid to their respective acids. Both of these processes are catalyzed primarily
by FADS1 and FADS2. The conversion of arachidonic acid to prostanoids is catalysed by prostaglandin G/H synthase 2 and the conversion of arachidonic acid to lipoxins is catalysed by different types of lipoxygenases.

Diagram labels: Legend; Metabolite conversion; Catalysis; Conversion mediated by a complex or a group of protiens
References:
- Glen D. Lawrence (2010) The Fats of Life: Essential Fatty Acids in Health and Disease 978-0-8135-4677-3. ISBN 9780813546773